2-deoxy-D-ribose 1-phosphate degradation in Mycolicibacterium sphagni

Class: Carbohydrate degradation. Proteins placed by automatic annotation (unreviewed entries).

Sub-pathway: D-glyceraldehyde 3-phosphate and acetaldehyde from 2-deoxy-alpha-D-ribose 1-phosphate
Step 2 of 2: deoxyribose-phosphate aldolase (EC 4.1.2.4). Genes: deoC (CG716_18070, A0A255DFB5)
  2-deoxy-D-ribose 5-phosphate = D-glyceraldehyde 3-phosphate + acetaldehyde [RHEA:12821]
